# Basal transcription factors - Halobacterium salinarum NRC-1
KEGG pathway hal03022
Organism: Halobacterium salinarum NRC-1 (Prokaryotes > Archaea > Methanobacteriota > Halobacterium)
Projected from a reference pathway through KEGG orthologs, so not all of it need apply to this organism.
Class: Genetic Information Processing > Transcription

Genes:
- tfbG (VNG_0254G): transcription initiation factor IIB [K03124]
- tfbF (VNG_0315G): transcription initiation factor IIB [K03124]
- tfbB (VNG_0734G): transcription initiation factor IIB [K03124]
- tfbD (VNG_0869G): transcription initiation factor IIB [K03124]
- tfbA (VNG_2184G): transcription initiation factor IIB [K03124]
- tfbC (VNG_6351G): transcription initiation factor IIB [K03124]
- tfbE (VNG_6389G): transcription initiation factor IIB [K03124]
- AAC82815.1: TbpA [K03120]
- AAC82955.1: TbpB [K03120]
- tbpE (VNG_2243G): transcription initiation factor IID [K03120]
- tbpA (VNG_6037G): transcription initiation factor IID [K03120]
- tbpB_1 (VNG_6050G): transcription initiation factor IID [K03120]
- tbpC (VNG_6140G): transcription initiation factor IID [K03120]
- tbpF (VNG_6438G): transcription initiation factor IID [K03120]
- tbpB_2 (VNG_6476G): transcription initiation factor IID [K03120]
- tbpB: TbpB [K03120]
- tbpC: TbpC [K03120]
- tbpD: TbpD [K03120]
- tfeA (VNG_0757G): transcription initiation factor IIE alpha subunit [K03136]
- rhl (VNG_1406G): putative DNA helicase [K10843; EC 5.6.2.4]
- rad3a (VNG_1383G): helicase [K10844; EC 5.6.2.3]
- rad3b (VNG_2441G): helicase [K10844; EC 5.6.2.3]
